Pathway: Bacterial chemotaxis - Promicromonospora sp. Populi
KEGG pathway prou02030
Organism: Promicromonospora sp. Populi (Prokaryotes > Bacteria > Actinomycetota > Promicromonospora)
Projected from a reference pathway through KEGG orthologs, so not all of it need apply to this organism.
Only part of this genome's gene assignments is listed here.
Class: Cellular Processes > Cell motility

Chemotaxis is the process by which cells sense chemical gradients in their environment and then move towards more favorable conditions. In chemotaxis, events at the receptors control autophosphorylation of the CheA histidine kinase, and the phosphohistidine is the substrate for the response regulator CheY, which catalyzes the transfer of the phosphoryl group to a conserved aspartate. The resulting CheY-P can interact with the switch mechanism in the motor. This interaction causes a change in behavior, such as in direction or speed of rotation of flagella.

Interactions and regulation (reference wiring, genes placed by orthology)
  Key: -> activation, -| inhibition, => induced expression, =| repressed expression, --- binding, -+- dissociation, ..> indirect effect, -/- lost interaction, ... state change.
  D-Ribose -> AB1046_07805 [rbsB]

Genes
  AB1046_07805: sugar ABC transporter substrate-binding protein [K10439]
